Macrophage migration inhibitory factor (MIF, UniProt Q9XT46)

Organism: Bos taurus
EC: 5.3.2.1; 5.3.3.12
Copies in the complex: 2

Function:
Pro-inflammatory cytokine. Involved in the innate immune response to bacterial pathogens. The expression of MIF at sites of inflammation suggests a role as mediator in regulating the function of macrophages in host defense. Counteracts the anti-inflammatory activity of glucocorticoids. Has phenylpyruvate tautomerase and dopachrome tautomerase activity (in vitro), but the physiological substrate is not known. It is not clear whether the tautomerase activity has any physiological relevance, and whether it is important for cytokine activity (By similarity).

Reactions catalysed:
4-Hydroxyphenylpyruvic acid => 2-Hydroxy-3-(4-hydroxyphenyl)propenoic acid